Organism: Selaginella moellendorffii
Source: MapMan bin assignment (PLAZA 5.0)

Genes assigned to this bin (5):
SMO343G0028, SMO367G0055, SMO367G0213, SMO367G0934, SMO367G1212

MapMan bin: Protein homeostasis > ubiquitin-proteasome system > membrane-associated protein degradation > ER-associated protein degradation (ERAD) > substrate processing > deglycosylating peptide:N-glycanase (PNG1)
Identifier: 19.2.4.2.3.4
Parent bin: Protein homeostasis > ubiquitin-proteasome system > membrane-associated protein degradation > ER-associated protein degradation (ERAD) > substrate processing
